UMP biosynthesis via de novo pathway in Leptospira fluminis

Class: Pyrimidine metabolism. Proteins placed by automatic annotation (unreviewed entries).

Sub-pathway: (S)-dihydroorotate from bicarbonate
Step 1 of 3: carbamoyl-phosphate synthase (glutamine-hydrolyzing) (EC 6.3.5.5); glutaminase (EC 3.5.1.2). Genes: carA (EHO61_09420, A0A4R9GP08)
  hydrogencarbonate + L-glutamine + 2 ATP + H2O = carbamoyl phosphate + L-glutamate + 2 ADP + phosphate + 2 H(+) [RHEA:18633]
  L-glutamine + H2O = L-glutamate + NH4(+) [RHEA:15889]
Step 1 of 3: carbamoyl-phosphate synthase (glutamine-hydrolyzing) (EC 6.3.5.5); carbamoyl-phosphate synthase (ammonia) (EC 6.3.4.16). Genes: carB (EHO61_15800, A0A4R9GMM9)
  hydrogencarbonate + L-glutamine + 2 ATP + H2O = carbamoyl phosphate + L-glutamate + 2 ADP + phosphate + 2 H(+) [RHEA:18633]
  hydrogencarbonate + NH4(+) + 2 ATP = carbamoyl phosphate + 2 ADP + phosphate + 2 H(+) [RHEA:18029]
Step 2 of 3: aspartate carbamoyltransferase (EC 2.1.3.2). Genes: pyrB (EHO61_07825, A0A4R9GQB3)
  carbamoyl phosphate + L-aspartate = N-carbamoyl-L-aspartate + phosphate + H(+) [RHEA:20013]

Sub-pathway: orotate from (S)-dihydroorotate (quinone route)
Step 1 of 1: dihydroorotate dehydrogenase (quinone) (EC 1.3.5.2). Genes: pyrD (EHO61_04910, A0A4R9GU67)
  (S)-dihydroorotate + a quinone = orotate + a quinol [RHEA:30187]

Sub-pathway: UMP from orotate
Step 1 of 2: orotate phosphoribosyltransferase (EC 2.4.2.10). Genes: pyrE (EHO61_01665, A0A4R9GTM0)
  orotidine 5'-phosphate + diphosphate = orotate + 5-phospho-alpha-D-ribose 1-diphosphate [RHEA:10380]
Step 2 of 2: orotidine-5'-phosphate decarboxylase (EC 4.1.1.23). Genes: pyrF (EHO61_06205, A0A4V3JEP8)
  orotidine 5'-phosphate + H(+) = UMP + CO2 [RHEA:11596]
